Pathway: ECM-receptor interaction - Geotrypetes seraphini (Gaboon caecilian)
KEGG pathway gsh04512
Organism: Geotrypetes seraphini (Gaboon caecilian) (Eukaryotes > Animals > Amphibians > Gymnophiona)
Projected from a reference pathway through KEGG orthologs, so not all of it need apply to this organism.
Class: Environmental Information Processing > Signaling molecules and interaction

The extracellular matrix (ECM) consists of a complex mixture of structural and functional macromolecules and serves an important role in tissue and organ morphogenesis and in the maintenance of cell and tissue structure and function. Specific interactions between cells and the ECM are mediated by transmembrane molecules, mainly integrins and perhaps also proteoglycans, CD36, or other cell-surface-associated components. These interactions lead to a direct or indirect control of cellular activities such as adhesion, migration, differentiation, proliferation, and apoptosis. In addition, integrins function as mechanoreceptors and provide a force-transmitting physical link between the ECM and the cytoskeleton. Integrins are a family of glycosylated, heterodimeric transmembrane adhesion receptors that consist of noncovalently bound alpha- and beta-subunits.

## Interactions and regulation (reference wiring, genes placed by orthology)
- COL1A2 group (COL1A2, COL2A1, COL4A6, COL4A5, COL4A2, COL4A1, COL6A1, COL6A2, COL6A3, COL9A1, COL9A2, COL9A3, 117347204 [COL1A]) activates the complex of ITGB1 + ITGA1.
- LAMC1 group (LAMC1, LAMB1, LAMA1, LAMA2, LAMA3, LAMA5, LAMA4, LAMB2, LAMB3, LAMB4, LAMC2, LAMC3, 117357257 [LAMA1_2], 117351069 [LAMB2]) activates the complex of ITGB1 + ITGA1.
- COL1A2 group activates the complex of ITGA2 + ITGB1.
- LAMC1 group activates the complex of ITGA2 + ITGB1.
- FN1 activates the complex of ITGA8 + ITGB1.
- VTN activates the complex of ITGA8 + ITGB1.
- TNXB group (TNXB, TNN, TNR, TNC) activates the complex of ITGA8 + ITGB1.
- The complex of NPNT + FREM1/FREM2/117346421 [FREM1_2] + FRAS1 activates the complex of ITGA8 + ITGB1.
- VTN activates the complex of ITGAV + ITGB3.
- FN1 activates the complex of ITGAV + ITGB3.
- VWF activates the complex of ITGAV + ITGB3.
- SPP1 activates the complex of ITGAV + ITGB3.
- COL1A2 group activates SDC1/SDC4.
- FN1 activates SDC1/SDC4.
- CHAD activates the complex of ITGA2 + ITGB1.
- LAMC1 group activates the complex of ITGA3 + ITGB1.
- RELN activates the complex of ITGA3 + ITGB1.
- THBS1 group (THBS1, THBS3, THBS4, THBS2, COMP) activates the complex of ITGA3 + ITGB1.
- COL1A2 group activates the complex of ITGA3 + ITGB1.
- TNXB group activates the complex of ITGA9 + ITGB1.
- SPP1 activates the complex of ITGA9 + ITGB1.
- COL1A2 group activates the complex of ITGA9 + ITGB1.
- LAMC1 group activates the complex of ITGA9 + ITGB1.
- TNXB group activates the complex of ITGAV + ITGB3.
- THBS1 group activates the complex of ITGAV + ITGB3.
- VTN activates the complex of ITGA2B + ITGB3.
- FN1 activates the complex of ITGA2B + ITGB3.
- VWF activates the complex of ITGA2B + ITGB3.
- THBS1 group activates the complex of ITGA2B + ITGB3.
- THBS1 group activates SDC1/SDC4.
- TNXB group activates SDC1/SDC4.
- LAMC1 group activates SV2B/SV2A/SV2C.
- FN1 activates the complex of ITGA3 + ITGB1.
- FN1 activates the complex of ITGA4 + ITGB1.
- SPP1 activates the complex of ITGA4 + ITGB1.
- COL1A2 group activates the complex of ITGA10 + ITGB1.
- COL1A2 group activates the complex of ITGA11 + ITGB1.
- FN1 activates the complex of ITGAV + ITGB1.
- VTN activates the complex of ITGAV + ITGB5.
- SPP1 activates the complex of ITGAV + ITGB5.
- FN1 activates the complex of ITGB6 + ITGAV.
- THBS1 group activates CD36.
- VWF activates the complex of GP9 + GP1BB + GP1BA.
- FN1 activates the complex of ITGA5 + ITGB1.
- LAMC1 group activates the complex of ITGA6 + ITGB1.
- SPP1 activates the complex of ITGAV + ITGB1.
- VTN activates the complex of ITGAV + ITGB1.
- TNXB group activates the complex of ITGB6 + ITGAV.
- COL1A2 group activates the complex of ITGB8 + ITGAV.
- FN1 activates the complex of ITGB8 + ITGAV.
- LAMC1 group activates the complex of ITGB8 + ITGAV.
- LAMC1 group activates DAG1.
- AGRN activates DAG1.
- HSPG2 activates DAG1.
- LAMC1 group activates the complex of ITGA7 + ITGB1.
- FN1 activates the complex of ITGA4 + ITGB7.
- VTN activates the complex of ITGB8 + ITGAV.
- LAMC1 group activates the complex of ITGB4 + ITGA6.
- HMMR is linked to Hyaluronic acid via Hyaluronic acid.

## Genes
- VWF (117364352): von Willebrand factor [K03900]
- THBS3 (117350760): thrombospondin-3 [K04659]
- THBS4 (117353587): thrombospondin-4 [K04659]
- THBS2 (117357029): thrombospondin-2 [K04659]
- COMP (117365586): cartilage oligomeric matrix protein [K04659]
- LAMC1 (117346086): laminin, gamma 1 [K05635]
- LAMB1 (117366727): laminin, beta 1 [K05636]
- LAMA1 (117355453): laminin, alpha 1/2 [K05637]
- LAMA2 (117356944): laminin, alpha 1/2 [K05637]
- 117357257: laminin, alpha 1/2 [K05637]
- FN1 (117361085): fibronectin isoform X1 [K05717]
- ITGB1 (117354278): integrin beta-1 isoform X1 [K05719]
- 117347204: collagen type I alpha [K06236]
- COL1A2 (117354919): collagen type I alpha [K06236]
- COL4A6 (117360838): collagen type IV alpha [K06237]
- COL4A5 (117361658): collagen type IV alpha [K06237]
- COL4A2 (117362742): collagen type IV alpha [K06237]
- COL4A1 (117362743): collagen type IV alpha [K06237]
- COL6A1 (117360775): collagen type VI alpha [K06238]
- COL6A2 (117360875): collagen type VI alpha [K06238]
- COL6A3 (117361403): collagen type VI alpha [K06238]
- LAMA3 (117355388): laminin, alpha 3/5 [K06240]
- LAMA5 (117369274): laminin, alpha 3/5 [K06240]
- LAMA4 (117356949): laminin, alpha 4 [K06241]
- 117351069: laminin, beta 2 [K06243]
- LAMB2 (117351269): laminin, beta 2 [K06243]
- LAMB3 (117347181): laminin, beta 3 [K06244]
- LAMB4 (117367279): laminin, beta 4 [K06245]
- LAMC2 (117346916): laminin, gamma 2 [K06246]
- LAMC3 (117368217): laminin, gamma 3 [K06247]
- CHAD (117367837): chondroadherin [K06248]
- RELN (117366804): reelin [K06249; EC 3.4.21.-]
- SPP1 (117367221): secreted phosphoprotein 1 [K06250]
- VTN (117349314): vitronectin [K06251]
- TNXB (117346116): tenascin [K06252]
- TNN (117346498): tenascin [K06252]
- TNR (117346934): tenascin [K06252]
- TNC (117367674): tenascin [K06252]
- AGRN (117348907): agrin [K06254]
- HSPG2 (117349425): basement membrane-specific heparan sulfate proteoglycan core protein [K06255]
- SDC1 (117357907): syndecan-1 [K06257]
- SV2B (117348443): synaptic vesicle glycoprotein 2B isoform X1 [K06258]
- SV2A (117350688): synaptic vesicle glycoprotein 2A [K06258]
- SV2C (117352623): synaptic vesicle glycoprotein 2C [K06258]
- CD36 (117366818): platelet glycoprotein 4 isoform X1 [K06259]
- GP1BA (117350723): platelet glycoprotein Ib alpha chain [K06261]
- GP1BB (117365715): platelet glycoprotein Ib beta chain [K06262]
- GP9 (117351392): platelet glycoprotein IX [K06263]
- DAG1 (117351179): dystroglycan 1 [K06265]
- HMMR (117357332): hyaluronan mediated motility receptor isoform X1 [K06267]
- ITGA2B (117347532): integrin alpha-IIb isoform X1 [K06476]
- ITGA1 (117354293): integrin alpha-1 [K06480]
- ITGA2 (117354276): integrin alpha-2 isoform X1 [K06481]
- ITGA3 (117347355): integrin alpha-3 isoform X1 [K06482]
- ITGA4 (117360274): integrin alpha-4 [K06483]
- ITGA5 (117357059): integrin alpha-5 [K06484]
- ITGA6 (117360648): integrin alpha-6 isoform X1 [K06485]
- ITGAV (117361075): integrin alpha-V [K06487]
- ITGB3 (117347706): integrin beta-3 [K06493]
- ITGB4 (117368718): integrin beta-4 isoform X1 [K06525]
- ITGA7 (117356960): integrin alpha 7 [K06583]
- ITGA8 (117354185): integrin alpha 8 [K06584]
- ITGA9 (117353939): integrin alpha 9 [K06585]
- ITGA10 (117350053): integrin alpha 10 [K06586]
- ITGA11 (117348230): integrin alpha 11 [K06587]
- ITGB5 (117360944): integrin beta-5 [K06588]
- ITGB6 (117361362): integrin beta 6 [K06589]
- ITGB7 (117356682): integrin beta 7 [K06590]
- ITGB8 (117354084): integrin beta 8 [K06591]
- NPNT (117365789): nephronectin [K06824]
- COL9A1 (117357355): collagen type IX alpha [K08131]
- COL9A2 (117365552): collagen type IX alpha [K08131]
- COL9A3 (117368995): collagen type IX alpha [K08131]
- SDC4 (117369289): syndecan 4 [K16338]
- THBS1 (117363527): thrombospondin-1 [K16857]
- COL2A1 (117357795): collagen type II alpha [K19719]
- FRAS1 (117369216): extracelluar matrix protein FRAS1 [K23379]
- 117346421: FRAS1-related extracelluar matrix protein 1/2 [K23380]
- FREM1 (117347728): FRAS1-related extracelluar matrix protein 1/2 [K23380]
- FREM2 (117362385): FRAS1-related extracelluar matrix protein 1/2 [K23380]
